MapMan bin: Lipid metabolism > sphingolipid biosynthesis > serine C-palmitoyltransferase complex > catalytic subunit LCB2
Species: Prasinoderma coloniale
Database: MapMan bin assignment (PLAZA 5.0)
Identifier: 5.4.1.2
Parent bin: Lipid metabolism > sphingolipid biosynthesis > serine C-palmitoyltransferase complex

Genes assigned to this bin (1):
- PRCOL_00003312
